Organism: Camellia sinensis
Source: TeaCyc enzyme list, placed on PMN pathways by enzyme name (computationally predicted pathway/genome database)

Steps:
1. chorismate => prephenate (EC 5.4.99.5)
   enzyme: chorismate mutase, encoded by CSS0042106, CSS0042474, CSS0042755, CSS0022797, CSS0024860, CSS0002996, CSS0003620, CSS0004574, CSS0028036, CSS0011502, CSS0015222, CSS0049681, CSS0049703, CSS0018194, CSS0018372
2. prephenate + L-glutamate <=> L-arogenate + 2-oxoglutarate (EC 2.6.1.79)
   no enzyme is linked to this step in the database
3. L-arogenate + NADP+ => L-tyrosine + CO2 + NADPH (EC 1.3.1.78)
   enzyme: arogenate dehydrogenase, encoded by CSS0012905

Genes (16): CSS0042106, CSS0042474, CSS0042755, CSS0022797, CSS0024860, CSS0002996, CSS0003620, CSS0004574, CSS0028036, CSS0011502, CSS0015222, CSS0049681, CSS0049703, CSS0018194, CSS0018372, CSS0012905

This is the pathway L-tyrosine biosynthesis II

Identifier: PWY-3461
Synonyms: pretyrosine pathway
Pathway class: L-tyrosine Biosynthesis
Part of: superpathway of L-phenylalanine and L-tyrosine biosynthesis
Linked pathways: chorismate -> chorismate biosynthesis I
Evidence in the reference record: computational

Summary (from the reference record of this pathway):
The three aromatic amino acids, tryptophan, tyrosine, and phenylalanine, derived from the common precursor chorismate, are not only constituents of proteins but also precursors of many secondary metabolites found in plants. There are two possible routes to synthesize tyrosine from the intermediate prephenate: via arogenate by the activity of prephenate aminotransferase or via p-hydroxyphenylpyruvate by the activity of prephenate dehydrogenase. The p-hydroxyphenylpyruvate route has been confirmed in many microorganisms including E.coli and yeast. However, compiling evidence suggests that many plants employ the arogenate route. The alternative p-hydroxyphenylpyruvate route cannot be completely ruled out for plants based on the facts: 1) early studies detected prephenate dehydrogenase activity in mung bean shoots[PMID 4379953], 2) the Arabidopsis arogenate dehydrogenase TyrAAT2 presents a weak prephenate dehydrogenase activity[PMID 12354106], even though the high Km for prephenate and low specific activity of prephenate dehydrogenase reaction indicates the reaction is unlikely physiologically significant. The two alternative routes have been reported co-exist in many other microorganisms. Arogenate is the branch-point and the immediate precursor for the synthesis of both tyrosine and phenylalanine. Arogenate dehydrogenase is the key enzyme channeling arogenate towards tyrosine synthesis. Its activity is strongly feedback inhibited by tyrosine. The Arabidopsis arogenate dehydrogenase is strictly NADP-dependent, whereas the maize enzyme is strictly NAD-dependent[PMID 12354106].
